# RNA processing > mRNA silencing > transacting siRNA pathway > endoribonuclease (DCL4)

Organism: Setaria viridis
Source: MapMan bin assignment (PLAZA 5.0)

Genes assigned to this bin (1):
- LOC117863333 (endoribonuclease Dicer homolog 4)

Identifier: 16.9.1.3
Parent bin: RNA processing > mRNA silencing > transacting siRNA pathway
